A KEGG organism pathway
Organism: Cryptococcus decagattii (Eukaryotes > Fungi > Basidiomycetes > Tremellomycetes)
Projected from a reference pathway through KEGG orthologs, so not all of it need apply to this organism.

## Interactions and regulation (reference wiring, genes placed by orthology)
IAS62_003098 binds IAS62_000577 and IAS62_001241.
IAS62_004307 binds IAS62_003541.
The complex of IAS62_004705 + IAS62_005484 + IAS62_000443 + IAS62_003806 + IAS62_001509/IAS62_003160 binds the complex of IAS62_001408 + IAS62_000854 + IAS62_000318 + IAS62_003227/IAS62_003260 + IAS62_000484.
IAS62_002450 binds IAS62_000899.
IAS62_003917 binds the complex of IAS62_006186 + IAS62_003312.
IAS62_006287 binds IAS62_006087.
IAS62_000972 binds the complex of IAS62_001241 + IAS62_003876 + IAS62_002872.
The complex of IAS62_001241 + IAS62_003876 + IAS62_002872 binds IAS62_003879.
IAS62_003879 binds IAS62_006087.
IAS62_004370 group (IAS62_004370, IAS62_005788, IAS62_004042, IAS62_005479) binds IAS62_003403.
IAS62_003403 binds IAS62_001241.
IAS62_002232 binds IAS62_003625.

## Genes
IAS62_001407 (89988182): mRNA (guanine-N7-)-methyltransferase [K00565; EC 2.1.1.56]
IAS62_000972 (89987747): peptide chain release factor subunit 1 [K03265]
IAS62_003879 (89990651): peptide chain release factor subunit 3 [K03267]
IAS62_005788 (89992557): serine/threonine-protein phosphatase 2A regulatory subunit A [K03456]
IAS62_004042 (89990814): serine/threonine-protein phosphatase 2A regulatory subunit B [K04354]
IAS62_004370 (89991142): serine/threonine-protein phosphatase 2A catalytic subunit [K04382; EC 3.1.3.16]
IAS62_003917 (89990689): symplekin [K06100]
IAS62_003227 (89990000): serine/threonine-protein phosphatase PP1 catalytic subunit [K06269; EC 3.1.3.16]
IAS62_003260 (89990033): serine/threonine-protein phosphatase PP1 catalytic subunit [K06269; EC 3.1.3.16]
IAS62_003625 (89990397): protein pelota [K06965]
IAS62_003403 (89990175): protein SMG6 [K11124; EC 3.1.-.-]
IAS62_005479 (89992249): serine/threonine-protein phosphatase 2A regulatory subunit B' [K11584]
IAS62_001691 (89988465): ATP-dependent RNA helicase UAP56/SUB2 [K12812; EC 5.6.2.7]
IAS62_001019 (89987794): RNA-binding protein 8A [K12876]
IAS62_000540 (89987316): protein mago nashi [K12877]
IAS62_002895 (89989668): THO complex subunit 4 [K12881]
IAS62_002957 (89989730): THO complex subunit 4 [K12881]
IAS62_003098 (89989871): nuclear cap-binding protein subunit 1 [K12882]
IAS62_000577 (89987353): nuclear cap-binding protein subunit 2 [K12883]
IAS62_001488 (89988263): ATP-dependent RNA helicase [K13025; EC 5.6.2.7]
IAS62_006087 (89992856): polyadenylate-binding protein [K13126]
IAS62_003059 (89989832): serine/arginine repetitive matrix protein 1 [K13171]
IAS62_002450 (89989223): nuclear RNA export factor [K14284]
IAS62_000899 (89987674): NTF2-related export protein 1/2 [K14285]
IAS62_001867 (89988641): partner of Y14 and mago [K14294]
IAS62_000116 (89986892): histone deacetylase complex subunit SAP18 [K14324]
IAS62_000925 (89987700): RNA-binding protein with serine-rich domain 1 [K14325]
IAS62_001241 (89988016): regulator of nonsense transcripts 1 [K14326; EC 5.6.2.5, 5.6.2.3]
IAS62_003876 (89990648): regulator of nonsense transcripts 2 [K14327]
IAS62_002872 (89989645): regulator of nonsense transcripts 3 [K14328]
IAS62_001888 (89988662): poly(A) polymerase [K14376; EC 2.7.7.19]
IAS62_002217 (89988991): polyadenylate-binding protein 2 [K14396]
IAS62_002660 (89989433): cleavage and polyadenylation specificity factor subunit 5 [K14397]
IAS62_004307 (89991079): polyribonucleotide 5'-hydroxyl-kinase [K14399; EC 2.7.1.78]
IAS62_003541 (89990313): pre-mRNA cleavage complex 2 protein Pcf11 [K14400]
IAS62_003806 (89990578): cleavage and polyadenylation specificity factor subunit 1 [K14401]
IAS62_000443 (89987219): cleavage and polyadenylation specificity factor subunit 2 [K14402]
IAS62_005484 (89992254): cleavage and polyadenylation specificity factor subunit 3 [K14403; EC 3.1.27.-]
IAS62_001509 (89988284): cleavage and polyadenylation specificity factor subunit 4 [K14404]
IAS62_003160 (89989933): cleavage and polyadenylation specificity factor subunit 4 [K14404]
IAS62_004705 (89991477): pre-mRNA 3'-end-processing factor FIP1 [K14405]
IAS62_006186 (89992955): cleavage stimulation factor subunit 2 [K14407]
IAS62_003312 (89990085): cleavage stimulation factor subunit 3 [K14408]
IAS62_006287 (89993055): RNA-binding protein Musashi [K14411]
IAS62_002232 (89989006): elongation factor 1 alpha-like protein [K14416]
IAS62_000854 (89987630): COMPASS component SWD2 [K14962]
IAS62_000318 (89987094): protein MPE1 [K15541]
IAS62_001408 (89988183): polyadenylation factor subunit 2 [K15542]
IAS62_000484 (89987260): RNA polymerase II subunit A C-terminal domain phosphatase SSU72 [K15544; EC 3.1.3.16]
IAS62_006015 (89992784): ATP-dependent RNA helicase DDX19/DBP5 [K18655; EC 5.6.2.7]
IAS62_005257 (89992027): nucleoporin GLE1 [K18723]

The pathway described above: mRNA surveillance pathway - Cryptococcus decagattii
KEGG pathway cdec03015
Class: Genetic Information Processing > Translation
